Organism: Homo sapiens
Evidence: text mining, prediction, high-throughput screens or automatic expansion of pathway diagrams; not curated as such by hand

Text-mined or predicted regulation:
Transcription factors without a cited paper, each regulates transcription of [this gene product]: CTCF, EGR1, FOXA1, GATA3, TFAP2C [PAZAR, DoRothEA confidence D]

Intercellular roles and location: transmembrane

Target: POTEG
Identifier: Q6S5H5
Protein name: POTE ankyrin domain family member G